Protein translocation > endoplasmic reticulum > co-translational insertion system > accessory component TPR7
Solanum lycopersicum, MapMan bin assignment (PLAZA 5.0)

Identifier: 23.3.1.6
Parent bin: Protein translocation > endoplasmic reticulum > co-translational insertion system

Genes assigned to this bin (1):
- LOC101264634 (outer envelope protein 61)
